# Fatty acid biosynthesis - Halodesulfurarchaeum formicicum HTSR1
KEGG pathway halh00061
Organism: Halodesulfurarchaeum formicicum HTSR1 (Prokaryotes > Archaea > Methanobacteriota > Halodesulfurarchaeum)
Genes are placed on KEGG's reference pathway by orthology. The organism may not use every step.
Class: Metabolism > Lipid metabolism

Reactions:
Acetoacetyl-[acp] <=> (3R)-3-Hydroxybutanoyl-[acyl-carrier protein]. (3R)-3-Hydroxybutanoyl-[acyl-carrier protein] + NADP+ <=> Acetoacetyl-[acp] + NADPH + H+ (R04533, EC 1.1.1.100). Catalysed by 3-oxoacyl-[acyl-carrier protein] reductase: fabG (HTSR_1684).
3-Oxohexanoyl-[acp] <=> (3R)-3-Hydroxyhexanoyl-[acyl-carrier protein]. (3R)-3-Hydroxyhexanoyl-[acyl-carrier protein] + NADP+ <=> 3-Oxohexanoyl-[acp] + NADPH + H+ (R04953, EC 1.1.1.100). Catalysed by 3-oxoacyl-[acyl-carrier protein] reductase: fabG.
3-Oxooctanoyl-[acp] <=> (3R)-3-Hydroxyoctanoyl-[acyl-carrier protein]. (3R)-3-Hydroxyoctanoyl-[acyl-carrier protein] + NADP+ <=> 3-Oxooctanoyl-[acp] + NADPH + H+ (R04536, EC 1.1.1.100). Catalysed by 3-oxoacyl-[acyl-carrier protein] reductase: fabG.
3-Oxodecanoyl-[acp] <=> (3R)-3-Hydroxydecanoyl-[acyl-carrier protein]. (3R)-3-Hydroxydecanoyl-[acyl-carrier protein] + NADP+ <=> 3-Oxodecanoyl-[acp] + NADPH (R04534, EC 1.1.1.100). Catalysed by 3-oxoacyl-[acyl-carrier protein] reductase: fabG.
3-Oxododecanoyl-[acp] <=> (3R)-3-Hydroxydodecanoyl-[acyl-carrier protein]. (3R)-3-Hydroxydodecanoyl-[acyl-carrier protein] + NADP+ <=> 3-Oxododecanoyl-[acp] + NADPH + H+ (R04964, EC 1.1.1.100). Catalysed by 3-oxoacyl-[acyl-carrier protein] reductase: fabG.
3-Oxotetradecanoyl-[acp] <=> (3R)-3-Hydroxytetradecanoyl-[acyl-carrier protein]. (3R)-3-Hydroxytetradecanoyl-[acyl-carrier protein] + NADP+ <=> 3-Oxotetradecanoyl-[acp] + NADPH + H+ (R04566, EC 1.1.1.100). Catalysed by 3-oxoacyl-[acyl-carrier protein] reductase: fabG.
3-Oxohexadecanoyl-[acp] <=> (3R)-3-Hydroxypalmitoyl-[acyl-carrier protein]. (3R)-3-Hydroxypalmitoyl-[acyl-carrier protein] + NADP+ <=> 3-Oxohexadecanoyl-[acp] + NADPH + H+ (R04543, EC 1.1.1.100). Catalysed by 3-oxoacyl-[acyl-carrier protein] reductase: fabG.
3-Oxoacyl-[acyl-carrier protein] <=> (3R)-3-Hydroxyacyl-[acyl-carrier protein]. (3R)-3-Hydroxyacyl-[acyl-carrier protein] + NADP+ <=> 3-Oxoacyl-[acyl-carrier protein] + NADPH + H+ (R02767, EC 1.1.1.100). Catalysed by 3-oxoacyl-[acyl-carrier protein] reductase: fabG.
3-Oxostearoyl-[acp] <=> (3R)-3-Hydroxyoctadecanoyl-[acyl-carrier protein]. 3-Oxostearoyl-[acp] + NADPH + H+ <=> (3R)-3-Hydroxyoctadecanoyl-[acyl-carrier protein] + NADP+ (R07763, EC 1.1.1.100). Catalysed by 3-oxoacyl-[acyl-carrier protein] reductase: fabG.
